Glutathione metabolism in Erwinia psidii

Class: Sulfur metabolism. Proteins placed by automatic annotation (unreviewed entries).

Member: glutathione gamma-glutamate hydrolase (EC 3.4.19.13); gamma-glutamyltransferase (EC 2.3.2.2). Genes: ggt (EB241_19445, A0A3N6SDB6), EB241_12885 (A0A3N6UY18)
  an S-substituted glutathione + H2O = an S-substituted L-cysteinylglycine + L-glutamate [RHEA:59468]
  glutathione + H2O = L-cysteinylglycine + L-glutamate [RHEA:28807]
  an N-terminal (5-L-glutamyl)-[peptide] + an alpha-amino acid = 5-L-glutamyl amino acid + an N-terminal L-alpha-aminoacyl-[peptide] [RHEA:23904]
